Ribosome - Leptotrichia hongkongensis
KEGG pathway lhg03010
Organism: Leptotrichia hongkongensis (Prokaryotes > Bacteria > Fusobacteriota > Leptotrichia)
Genes are placed on KEGG's reference pathway by orthology. The organism may not use every step.
Only part of this genome's gene assignments is listed here.
Class: Genetic Information Processing > Translation

Genes:
* rplA (JMUB5056_0313): large subunit ribosomal protein L1 [K02863]
* rplP (JMUB5056_0126): large subunit ribosomal protein L16 [K02878]
* rpmA (JMUB5056_1203): large subunit ribosomal protein L27 [K02899]
* rpmE2 (JMUB5056_0393): large subunit ribosomal protein L31 [K02909]
* rpmH (JMUB5056_2245): large subunit ribosomal protein L34 [K02914]
* rplD (JMUB5056_0120): large subunit ribosomal protein L4 [K02926]
* rplE (JMUB5056_0131): large subunit ribosomal protein L5 [K02931]
* JMUB5056_0276: 30S ribosomal protein S1 [K02945]
* rpsM (JMUB5056_1559): small subunit ribosomal protein S13 [K02952]
* rpsQ (JMUB5056_0128): small subunit ribosomal protein S17 [K02961]
* rpsS (JMUB5056_0123): small subunit ribosomal protein S19 [K02965]
* rpsB (JMUB5056_0520): small subunit ribosomal protein S2 [K02967]
* rpsD (JMUB5056_1557): small subunit ribosomal protein S4 [K02986]
* JMUB5056_0136: 30S ribosomal protein S5 [K02988]
* rpsG (JMUB5056_0115): small subunit ribosomal protein S7 [K02992]
* JMUB5056_0133: 30S ribosomal protein S8 [K02994]
